(R)-mevalonate degradation in Ectopseudomonas toyotomiensis

Class: Metabolic intermediate metabolism. Proteins placed by automatic annotation (unreviewed entries).

Sub-pathway: (S)-3-hydroxy-3-methylglutaryl-CoA from (R)-mevalonate
Step 1 of 1: hydroxymethylglutaryl-CoA reductase (EC 1.1.1.88). Genes: SAMN05216177_104103 (A0A1I5S736)
  (R)-mevalonate + 2 NAD(+) + CoA = (3S)-3-hydroxy-3-methylglutaryl-CoA + 2 NADH + 2 H(+) [RHEA:14833]
